Phospholipid biosynthesis in Myxococcus xanthus DK 1622

Genome GCF_000012685.1 (Myxococcota); 7 of 8 orthologous groups present.

- PlsB, Glycerol-3-phosphate O-acyltransferase (COG2937; EC 2.3.1.15): MXAN_RS08125 (WP_011551786.1, 868 aa), MXAN_RS15935 (WP_011553333.1, 851 aa)
  sn-glycerol 3-phosphate + an acyl-CoA = a 1-acyl-sn-glycero-3-phosphate + CoA
- PlsC, 1-acyl-sn-glycerol-3-phosphate acyltransferase (COG0204; EC 2.3.1.51): MXAN_RS00725 (WP_011550294.1, 282 aa), MXAN_RS04330 (WP_011551023.1, 225 aa), MXAN_RS04595 (WP_011551076.1, 241 aa), MXAN_RS07420 (WP_011551639.1, 1470 aa), MXAN_RS07760 (WP_141590145.1, 273 aa), MXAN_RS09440 (WP_026114197.1, 284 aa), MXAN_RS16145 (WP_011553365.1, 264 aa), MXAN_RS19295 (WP_171452220.1, 258 aa), MXAN_RS19585 (WP_020478342.1, 654 aa), MXAN_RS27030 (WP_011555532.1, 245 aa), MXAN_RS27925 (WP_011555712.1, 439 aa), MXAN_RS29190 (WP_011555966.1, 250 aa)
  a 1-acyl-sn-glycero-3-phosphate + an acyl-CoA = a 1,2-diacyl-sn-glycero-3-phosphate + CoA
- CdsA, CDP-diglyceride synthetase (COG0575; EC 2.7.7.41): MXAN_RS12355 (WP_011552626.1, 276 aa)
  a 1,2-diacyl-sn-glycero-3-phosphate + CTP + H(+) = a CDP-1,2-diacyl-sn-glycerol + diphosphate
- Cls, Phosphatidylserine/phosphatidylglycerophosphate/cardiolipin synthase (COG1502; EC 2.7.8.8): MXAN_RS00550 (WP_011550257.1, 415 aa), MXAN_RS02605 (WP_011550669.1, 486 aa), MXAN_RS03050 (WP_011550759.1, 210 aa), MXAN_RS03795 (WP_011550911.1, 247 aa), MXAN_RS06595 (WP_225909780.1, 420 aa), MXAN_RS11695 (WP_020477616.1, 227 aa), MXAN_RS30615 (WP_011556252.1, 377 aa), MXAN_RS31145 (WP_011556363.1, 269 aa), MXAN_RS32700 (WP_011556678.1, 553 aa), MXAN_RS36365 (WP_074960090.1, 1320 aa)
  a CDP-1,2-diacyl-sn-glycerol + L-serine = a 1,2-diacyl-sn-glycero-3-phospho-L-serine + CMP + H(+)
- Psd, Phosphatidylserine decarboxylase (COG0688; EC 4.1.1.65): MXAN_RS18065 (WP_011553740.1, 280 aa)
  a 1,2-diacyl-sn-glycero-3-phospho-L-serine + H(+) = a 1,2-diacyl-sn-glycero-3-phosphoethanolamine + CO2
- PgsA, Phosphatidylglycerophosphate synthase (COG0558; EC 2.7.8.5): MXAN_RS02200 (WP_020478414.1, 416 aa), MXAN_RS22455 (WP_020477889.1, 229 aa), MXAN_RS35330 (WP_011557221.1, 200 aa)
  a CDP-1,2-diacyl-sn-glycerol + sn-glycerol 3-phosphate = a 1,2-diacyl-sn-glycero-3-phospho-(1'-sn-glycero-3'-phosphate) + CMP + H(+)
- PgpB, Membrane-associated phospholipid phosphatase (COG0671; EC 3.1.3.27): MXAN_RS02955 (WP_011550740.1, 234 aa)
  a 1,2-diacyl-sn-glycero-3-phospho-(1'-sn-glycero-3'-phosphate) + H2O = a 1,2-diacyl-sn-glycero-3-phospho-(1'-sn-glycerol) + phosphate
Not found in this genome: PgpA (COG1267)
